One subsystem of EMBL GEMs Ehrlichia chaffeensis str Arkansas, a genome-scale metabolic model of Ehrlichia chaffeensis str Arkansas: 5 reactions and 3 genes.
The model file names no subsystems; reactions are grouped by the subsystem or pathway that their identifiers have in BiGG, VMH, KEGG or MetaCyc, so a group may be only a fragment of its pathway.

- 4-Amino-5-hydroxymethyl-2-methylpyrimidine + CTP → 4-Amino-2-methyl-5-phosphomethylpyrimidine + CDP + H+ in the cytosol. Hydroxymethylpyrimidine kinase (CTP), encoded by WP_006010735.1.
- 4-Amino-5-hydroxymethyl-2-methylpyrimidine + UTP → 4-Amino-2-methyl-5-phosphomethylpyrimidine + H+ + UDP in the cytosol. Hydroxymethylpyrimidine kinase (UTP), encoded by WP_006010735.1.
- 4-Amino-5-hydroxymethyl-2-methylpyrimidine + GTP → 4-Amino-2-methyl-5-phosphomethylpyrimidine + GDP + H+ in the cytosol. Hydroxymethylpyrimidine kinase (GTP), encoded by WP_006010735.1.
- 2-C-methyl-D-erythritol 2,4-cyclodiphosphate + H+ + Ferredoxin (reduced form 4:2) → 1-hydroxy-2-methyl-2-(E)-butenyl 4-diphosphate + H2O + Ferredoxin (oxidized form 4:2) in the cytosol. 2C-methyl-D-erythritol 2,4 cyclodiphosphate dehydratase, encoded by WP_080502264.1.
- D-4'-Phosphopantothenate + CTP + L-Cysteine → N-((R)-4-Phosphopantothenoyl)-L-cysteine + CDP + H+ + Phosphate in the cytosol. Phosphopantothenate-cysteine ligase (EC 6.3.2.5), encoded by WP_011452378.1.

Genes: WP_006010735.1, WP_080502264.1, WP_011452378.1

Subsystem: Vitamins and Cofactor Biosynthesis